Organism: Utricularia gibba
Source: MapMan bin assignment (PLAZA 5.0)

Genes assigned to this bin (1):
- unitig_0.g1556

MapMan bin: Protein biosynthesis > ribosome biogenesis > large ribosomal subunit (LSU) > LSU processome > pre-60S ribosomal subunit nuclear assembly > ARPF2-ARRS1 assembly complex > component ARPF2
Identifier: 17.1.2.2.1.11.1
Parent bin: Protein biosynthesis > ribosome biogenesis > large ribosomal subunit (LSU) > LSU processome > pre-60S ribosomal subunit nuclear assembly > ARPF2-ARRS1 assembly complex
